Pathway: Fructose and mannose metabolism - Peribacillus frigoritolerans
KEGG pathway pfri00051
Organism: Peribacillus frigoritolerans (Prokaryotes > Bacteria > Bacilli > Peribacillus)
Projected from a reference pathway through KEGG orthologs, so not all of it need apply to this organism.
Class: Metabolism > Carbohydrate metabolism

[Reactions]
  D-Fructose => D-Fructose 6-phosphate. ATP + D-Fructose <=> ADP + D-Fructose 6-phosphate (R00760, EC 2.7.1.4). Catalysed by fructokinase: L8956_01945, L8956_22135, L8956_22520.
  D-Fructose 6-phosphate => D-Fructose 1,6-bisphosphate. ATP + D-Fructose 6-phosphate <=> ADP + D-Fructose 1,6-bisphosphate (R00756, EC 2.7.1.11). Catalysed by 6-phosphofructokinase 1: pfkA (L8956_09690), pfkA (L8956_18820).
  D-Fructose 1,6-bisphosphate => D-Fructose 6-phosphate. D-Fructose 1,6-bisphosphate + H2O <=> D-Fructose 6-phosphate + Orthophosphate (R00762, EC 3.1.3.11). Catalysed by fructose-1,6-bisphosphatase II: glpX (L8956_25730).
  D-Fructose 1,6-bisphosphate <=> D-Glyceraldehyde 3-phosphate. D-Fructose 1,6-bisphosphate <=> Glycerone phosphate + D-Glyceraldehyde 3-phosphate (R01068, EC 4.1.2.13). Catalysed by fructose-bisphosphate aldolase, class II: L8956_05310, L8956_09700, L8956_25745.
  D-Glyceraldehyde 3-phosphate <=> Glycerone phosphate (R01015, EC 5.3.1.1). Catalysed by triosephosphate isomerase (TIM): tpiA (L8956_24960).
  D-Fructose 1-phosphate <=> Glycerone phosphate + D-Glyceraldehyde (R02568, EC 4.1.2.13). Catalysed by fructose-bisphosphate aldolase, class II: L8956_05310, L8956_09700, L8956_25745.
  D-Fructose 1-phosphate => D-Fructose 1,6-bisphosphate. ATP + D-Fructose 1-phosphate <=> ADP + D-Fructose 1,6-bisphosphate (R13203, EC 2.7.1.56). Catalysed by 1-phosphofructokinase: pfkB (L8956_14520).
  D-Fructose => D-Fructose 1-phosphate. Protein N(pi)-phospho-L-histidine + D-Fructose <=> Protein histidine + D-Fructose 1-phosphate (R03232, EC 2.7.1.202). Catalysed by fructose PTS system EIIBC or EIIC component: L8956_14515.
  D-Mannose => D-Mannose 6-phosphate. Protein N(pi)-phospho-L-histidine + D-Mannose <=> Protein histidine + D-Mannose 6-phosphate (R02630, EC 2.7.1.191). Catalysed by mannose PTS system EIIA component: L8956_15520.
  Fructan => D-Fructose. Fructan(n+1) + H2O <=> D-Fructose + Fructan(n) (R00879, EC 3.2.1.80). Catalysed by fructan beta-fructosidase: L8956_22140.
  D-Allose 6-phosphate <=> D-Allulose 6-phosphate (R09030, EC 5.3.1.6). Catalysed by ribose 5-phosphate isomerase B: rpiB (L8956_09695), rpiB (L8956_25670).
  D-Mannitol 1-phosphate <=> D-Fructose 6-phosphate. D-Mannitol 1-phosphate + NAD+ <=> D-Fructose 6-phosphate + NADH + H+ (R00758, EC 1.1.1.17). Catalysed by mannitol-1-phosphate 5-dehydrogenase: L8956_19840.
  Mannitol => D-Mannitol 1-phosphate. Protein N(pi)-phospho-L-histidine + Mannitol <=> Protein histidine + D-Mannitol 1-phosphate (R02704, EC 2.7.1.197). Catalysed by mannitol PTS system EIICBA or EIICB component: L8956_19850.
